L-proline biosynthesis in Youngiibacter fragilis 232.1

Class: Amino-acid biosynthesis. Proteins placed by automatic annotation (unreviewed entries).

Sub-pathway: L-glutamate 5-semialdehyde from L-glutamate
Step 1 of 2: glutamate 5-kinase (EC 2.7.2.11). Genes: proB (T472_0202810, V7I8E5)
  L-glutamate + ATP = L-glutamyl 5-phosphate + ADP [RHEA:14877]
Step 2 of 2: glutamate-5-semialdehyde dehydrogenase (EC 1.2.1.41). Genes: proA (T472_0202805, V7IB79)
  L-glutamate 5-semialdehyde + phosphate + NADP(+) = L-glutamyl 5-phosphate + NADPH + H(+) [RHEA:19541]

Sub-pathway: L-proline from L-glutamate 5-semialdehyde
Step 1 of 1: pyrroline-5-carboxylate reductase (EC 1.5.1.2). Genes: proC (T472_0217855, V7HZ43)
  L-proline + NAD(+) = (S)-1-pyrroline-5-carboxylate + NADH + 2 H(+) [RHEA:14105]
  L-proline + NADP(+) = (S)-1-pyrroline-5-carboxylate + NADPH + 2 H(+) [RHEA:14109]
